# SNARE interactions in vesicular transport - Lineus longissimus (bootlace worm)
KEGG pathway llon04130
Organism: Lineus longissimus (bootlace worm) (Eukaryotes > Animals > other Protostomes > Ribbon worms)
The steps and any description are KEGG's general ones. This genome's genes are matched to them by orthology.
Class: Genetic Information Processing > Folding, sorting and degradation

Interactions and regulation (reference wiring, genes placed by orthology):
  135501776 [VAMP4] activates 135483425 [STX1A]/135484967 [STX1A].
  135501776 [VAMP4] activates the complex of 135496211 [STX16] + 135501858 [STX6] + 135485063 [VTI1]/135497610 [VTI1].
  135489231 [YKT6] activates the complex of 135485063 [VTI1]/135497610 [VTI1] + 135494060 [STX8].
  135492184 [BET1]/135492337 [BET1] activates the complex of 135501619 [SEC22] + 135502740 [GOSR2] + 135485496 [STX5].
  135501619 [SEC22] activates the complex of 135489520 [SEC20] + 135501384 [USE1] + 135489331 [STX18].

Genes:
  135483425: syntaxin isoform X1 [K04560]
  135484967: syntaxin-1A-like [K04560]
  135496211: syntaxin-16-like isoform X1 [K08489]
  135485496: syntaxin-5-like [K08490]
  135499742: syntaxin-17-like [K08491]
  135489331: syntaxin-18-like [K08492]
  135485063: vesicle transport through interaction with t-SNAREs homolog 1B-like [K08493]
  135497610: vesicle transport through interaction with t-SNAREs homolog 1A-like [K08493]
  135483784: Golgi SNAP receptor complex member 1-like isoform X1 [K08495]
  135502740: Golgi SNAP receptor complex member 2-like [K08496]
  135489520: vesicle transport protein SEC20-like [K08497]
  135501858: syntaxin-6-like [K08498]
  135494060: syntaxin-8-like [K08501]
  135492184: BET1-like protein [K08504]
  135492337: BET1 homolog [K08504]
  135501384: vesicle transport protein USE1-like [K08507]
  135486370: synaptosomal-associated protein 29-like isoform X1 [K08509]
  135501776: vesicle-associated membrane protein 4-like [K08513]
  135489891: vesicle-associated membrane protein 7-like [K08515]
  135493871: vesicle-associated membrane protein 7-like [K08515]
  135489231: synaptobrevin homolog YKT6-like isoform X1 [K08516]
  135501619: vesicle-trafficking protein SEC22b-like [K08517]
